L-methionine biosynthesis via salvage pathway in Paxillus rubicundulus Ve08.2h10

Class: Amino-acid biosynthesis. Proteins placed by automatic annotation (unreviewed entries).

Sub-pathway: S-methyl-5-thio-alpha-D-ribose 1-phosphate from S-methyl-5'-thioadenosine (phosphorylase route)
Step 1 of 1: S-methyl-5'-thioadenosine phosphorylase (EC 2.4.2.28). Genes: PAXRUDRAFT_834819 (A0A0D0D2X5)
  S-methyl-5'-thioadenosine + phosphate = 5-(methylsulfanyl)-alpha-D-ribose 1-phosphate + adenine [RHEA:11852]

Sub-pathway: L-methionine from S-methyl-5-thio-alpha-D-ribose 1-phosphate
Step 1 of 6: S-methyl-5-thioribose-1-phosphate isomerase (EC 5.3.1.23). Genes: MRI1 (PAXRUDRAFT_635120, A0A0D0D4B9)
  5-(methylsulfanyl)-alpha-D-ribose 1-phosphate = 5-(methylsulfanyl)-D-ribulose 1-phosphate [RHEA:19989]
Step 2 of 6: methylthioribulose 1-phosphate dehydratase (EC 4.2.1.109). Genes: MDE1 (PAXRUDRAFT_825336, A0A0D0E0P5)
  5-(methylsulfanyl)-D-ribulose 1-phosphate = 5-methylsulfanyl-2,3-dioxopentyl phosphate + H2O [RHEA:15549]
Step 5 of 6: acireductone dioxygenase (Fe(2+)-requiring) (EC 1.13.11.54); acireductone dioxygenase (Ni(2+)-requiring) (EC 1.13.11.53). Genes: ADI1 (PAXRUDRAFT_835148, A0A0D0CP03)
  1,2-dihydroxy-5-(methylsulfanyl)pent-1-en-3-one + O2 = 4-methylsulfanyl-2-oxobutanoate + formate + 2 H(+) [RHEA:24504]
  1,2-dihydroxy-5-(methylsulfanyl)pent-1-en-3-one + O2 = 3-(methylsulfanyl)propanoate + CO + formate + 2 H(+) [RHEA:14161]
